Corynebacterium-Pseudopelargi (paromita98/RECONSTRUCTION-OF-GENOME-SCALE-METABOLIC-MODEL): arsenate detoxification I
Organism: Corynebacterium pseudopelargi
3 reactions and 13 genes.

reaction | equation | compartment | EC | gene rule | PMID
rxn00062_c0: ATP phosphohydrolase (protein-secreting) | H2O + ATP => Phosphate + H+ + ADP | cytosol | 7.1.2.2, 3.6.3.14 | (NZ_CP033898_1_1429421_1428003 and NZ_CP033898_1_1432111_1430486) or NZ_CP033898_1_1505048_1508482 or NZ_CP033898_1_430464_431228 | -
rxn05145_c0: phosphate-transporting ATPase | H2O [cytosol] + ATP [cytosol] + Phosphate [extracellular space] => 2 Phosphate [cytosol] + H+ [cytosol] + ADP [cytosol] | several | 3.6.3.27, 3.A.1.7.-, 7.3.2.1 | NZ_CP033898_1_1137633_1138622 or NZ_CP033898_1_1975746_1977269 or NZ_CP033898_1_428558_429514 or NZ_CP033898_1_430464_431228 | -
rxn05195_c0: ATP phosphohydrolase (ferric-ion-transporting) | H2O [cytosol] + ATP [cytosol] + fe3 [extracellular space] => Phosphate [cytosol] + H+ [cytosol] + ADP [cytosol] + fe3 [cytosol] | several | 3.6.3.30, 7.2.2.e | NZ_CP033898_1_121189_118997 or NZ_CP033898_1_2021310_2020597 or NZ_CP033898_1_2201266_2200343 or NZ_CP033898_1_2306790_2307884 or NZ_CP033898_1_657061_655349 or NZ_CP033898_1_956006_956845 | -